Clec4b2
Organism: Rattus norvegicus (translated from human by orthology)
Identifier: F1M7G4

Regulation collected from pathway and interaction resources:
A6IXY6 induces transcription of Clec4b2 [TRRUST, DoRothEA confidence D; PMID 20483924]
Binding partners, no direction known: Mal [HuRI, IntAct; PMID 32296183]